MapMan bin: Phytohormone action > signalling peptides > NCRP (non-cysteine-rich-peptide) category > PNP-peptide activity
Species: Zoysia japonica ssp. nagirizaki
Database: MapMan bin assignment (PLAZA 5.0)
Identifier: 11.10.1.12
Parent bin: Phytohormone action > signalling peptides > NCRP (non-cysteine-rich-peptide) category
Child terms with annotated genes: Phytohormone action > signalling peptides > NCRP (non-cysteine-rich-peptide) category > PNP-peptide activity > PNP precursor polypeptide (5)

Phytohormone action > signalling peptides > NCRP (non-cysteine-rich-peptide) category > PNP-peptide activity > PNP precursor polypeptide (5):
- Zjn_sc00019.1.g01040.1.am.mk
- Zjn_sc00019.1.g01050.1.sm.mk
- Zjn_sc00046.1.g00770.1.am.mk
- Zjn_sc00068.1.g01660.1.sm.mk
- Zjn_sc00106.1.g00500.1.am.mk
